Pathway: Cornified envelope formation - Chitinophaga pinensis
KEGG pathway cpi04382
Organism: Chitinophaga pinensis (Prokaryotes > Bacteria > Bacteroidota > Chitinophaga)
Genes are placed on KEGG's reference pathway by orthology. The organism may not use every step.
Class: Organismal Systems > Development and regeneration

## Genes
Cpin_2397: Glycine C-acetyltransferase [K00654; EC 2.3.1.50]
Cpin_3590: Glucan endo-1,6-beta-glucosidase [K01201; EC 3.2.1.45]
Cpin_4356: Glucan endo-1,6-beta-glucosidase [K01201; EC 3.2.1.45]
Cpin_6735: glycoside hydrolase family 30 [K01201; EC 3.2.1.45]
Cpin_6736: glycoside hydrolase family 30 [K01201; EC 3.2.1.45]
Cpin_0714: peptidase C1B bleomycin hydrolase [K01372; EC 3.4.22.40]
Cpin_6206: peptidase C1B bleomycin hydrolase [K01372; EC 3.4.22.40]
Cpin_2006: histidine ammonia-lyase [K01745; EC 4.3.1.3]
